L-threonine biosynthesis in Penicillium polonicum

Class: Amino-acid biosynthesis. Proteins placed by automatic annotation (unreviewed entries).

Sub-pathway: L-threonine from L-aspartate
Step 3 of 5: homoserine dehydrogenase (EC 1.1.1.3). Genes: PENPOL_c009G01753 (A0A1V6NG04)
  L-homoserine + NADP(+) = L-aspartate 4-semialdehyde + NADPH + H(+) [RHEA:15761]
Step 4 of 5: homoserine kinase (EC 2.7.1.39). Genes: PENPOL_c003G07871 (A0A1V6NSU6)
  L-homoserine + ATP = O-phospho-L-homoserine + ADP + H(+) [RHEA:13985]
Step 5 of 5: threonine synthase (EC 4.2.3.1). Genes: PENPOL_c002G07533 (A0A1V6NWG5)
  O-phospho-L-homoserine + H2O = L-threonine + phosphate [RHEA:10840]
